Organism: Methanococcoides burtonii DSM 6242, genome GCF_000013725.1 (Euryarchaeota); 10 of 16 orthologous groups of one pathway present.

- RpoA, DNA-directed RNA polymerase, alpha subunit/40 kD subunit (COG0202): MBUR_RS00205 (WP_011498227.1, 267 aa)
- RpoB, DNA-directed RNA polymerase, beta subunit/140 kD subunit (COG0085): MBUR_RS06055 (WP_011499247.1, 604 aa), MBUR_RS06060 (WP_083754949.1, 561 aa)
- RpoC, DNA-directed RNA polymerase, beta' subunit/160 kD subunit (COG0086): MBUR_RS06045 (WP_011499245.1, 386 aa), MBUR_RS06050 (WP_048063563.1, 881 aa)
- RpoF, DNA-directed RNA polymerase, subunit F (COG1460): MBUR_RS04645 (WP_048063533.1, 117 aa)
- RpoZ, DNA-directed RNA polymerase, subunit K/omega (COG1758): MBUR_RS12420 (WP_157196742.1, 59 aa)
- RPB5, DNA-directed RNA polymerase, subunit H, RpoH/RPB5 (COG2012): MBUR_RS06065 (WP_011499249.1, 78 aa)
- RPB7, DNA-directed RNA polymerase, subunit E'/Rpb7 (COG1095): MBUR_RS11785 (WP_011500276.1, 192 aa)
- RPB9, DNA-directed RNA polymerase, subunit M/Transcription elongation factor TFIIS (COG1594): MBUR_RS11325 (WP_011500195.1, 103 aa)
- RPB11, DNA-directed RNA polymerase, subunit L/RPAC2 (COG1761): MBUR_RS07420 (WP_011499494.1, 91 aa)
- RPC10, DNA-directed RNA polymerase, subunit RPC12/RpoP, contains C4-type Zn-finger (COG1996): MBUR_RS13255 (WP_011498374.1, 46 aa)
Not found in this genome: RpoD (COG0568), RpoE (COG1595), RpoE (COG3343), RpoEps (COG5503), RpoN (COG1508), FliA (COG1191)

Pathway or system: RNA polymerase.
